# beta-Alanine metabolism - Panthera pardus (leopard)
KEGG pathway ppad00410
Organism: Panthera pardus (leopard) (Eukaryotes > Animals > Mammals > Carnivora)
The steps and any description are KEGG's general ones. This genome's genes are matched to them by orthology.
Class: Metabolism > Metabolism of other amino acids

Pyrimidine degradation, uracil => beta-alanine, thymine => 3-aminoisobutanoate (module M00046, complete in this genome)
1. Uracil <=> 5,6-Dihydrouracil. 5,6-Dihydrouracil + NADP+ <=> Uracil + NADPH + H+ (R00978, EC 1.3.1.2). Catalysed by dihydropyrimidine dehydrogenase (NADP+): DPYD (109271896).
2. 5,6-Dihydrouracil <=> 3-Ureidopropionate. 5,6-Dihydrouracil + H2O <=> 3-Ureidopropionate (R02269, EC 3.5.2.2). Catalysed by dihydropyrimidinase: DPYS (109277954).
3. 3-Ureidopropionate <=> beta-Alanine. 3-Ureidopropionate + H2O <=> beta-Alanine + CO2 + Ammonia (R00905, EC 3.5.1.6). Catalysed by beta-ureidopropionase: UPB1 (109277441).
4. New starting compound: Thymine => (R)-5,6-Dihydrothymine. (R)-5,6-Dihydrothymine + NADP+ <=> Thymine + NADPH + H+ (R01415, EC 1.3.1.2). Catalysed by dihydropyrimidine dehydrogenase (NADP+): DPYD.
5. (R)-5,6-Dihydrothymine => (R)-3-Ureidoisobutyrate. (R)-5,6-Dihydrothymine + H2O <=> (R)-3-Ureidoisobutyrate (R03055, EC 3.5.2.2). Catalysed by dihydropyrimidinase: DPYS.
6. (R)-3-Ureidoisobutyrate => (R)-3-Amino-2-methylpropanoate. (R)-3-Ureidoisobutyrate + H2O <=> (R)-3-Amino-2-methylpropanoate + CO2 + Ammonia (R04666, EC 3.5.1.6). Catalysed by beta-ureidopropionase: UPB1.

Malonate semialdehyde pathway, propanoyl-CoA => acetyl-CoA (module M00013, partly present)
1. Propanoyl-CoA <=> Propenoyl-CoA. Electron-transferring flavoprotein + Propanoyl-CoA <=> Reduced electron-transferring flavoprotein + Propenoyl-CoA (R04432, EC 1.3.8.1). Catalysed by butyryl-CoA dehydrogenase: ACADS (109277518). Alternatively: Propanoyl-CoA + Oxygen <=> Propenoyl-CoA + Hydrogen peroxide (R12356, EC 1.3.3.6). Catalysed by acyl-CoA oxidase: ACOX3 (109269729), ACOX1 (109276909).
2. Propenoyl-CoA <=> 3-Hydroxypropionyl-CoA. 3-Hydroxypropionyl-CoA <=> Propenoyl-CoA + H2O (R03045, EC 4.2.1.17). Catalysed by enoyl-CoA hydratase: ECHS1 (109256705); enoyl-CoA hydratase / 3-hydroxyacyl-CoA dehydrogenase / 3,2-trans-enoyl-CoA isomerase: EHHADH (109275245); enoyl-CoA hydratase / long-chain 3-hydroxyacyl-CoA dehydrogenase: HADHA (109267284).
3. 3-Hydroxypropionyl-CoA <=> 3-Hydroxypropanoate. 3-Hydroxypropanoate + CoA <=> 3-Hydroxypropionyl-CoA + H2O (R03158, EC 3.1.2.4). Catalysed by 3-hydroxyisobutyryl-CoA hydrolase: HIBCH (109274497).
4. 3-Hydroxypropanoate <=> 3-Oxopropanoate. Reaction R01608. No gene is listed for this step.
5. 3-Oxopropanoate => Acetyl-CoA. 3-Oxopropanoate + CoA + NAD+ <=> Acetyl-CoA + CO2 + NADH + H+ (R00705, EC 1.2.1.18, 1.2.1.27). Catalysed by malonate-semialdehyde dehydrogenase (acetylating) / methylmalonate-semialdehyde dehydrogenase: ALDH6A1 (109253816). Alternatively: 3-Oxopropanoate + CoA + NADP+ <=> Acetyl-CoA + CO2 + NADPH + H+ (R00706, EC 1.2.1.18). Catalysed by malonate-semialdehyde dehydrogenase (acetylating) / methylmalonate-semialdehyde dehydrogenase: ALDH6A1.

Further reactions
  beta-Alanine <=> 3-Oxopropanoate. beta-Alanine + 2-Oxoglutarate <=> 3-Oxopropanoate + L-Glutamate (R00908, EC 2.6.1.19). Catalysed by 4-aminobutyrate aminotransferase / (S)-3-amino-2-methylpropionate transaminase: ABAT (109278293).
  beta-Alanine <=> beta-Alanyl-L-lysine. ATP + L-Lysine + beta-Alanine <=> ADP + Orthophosphate + beta-Alanyl-L-lysine (R00910, EC 6.3.2.11). Catalysed by carnosine synthase: CARNS1 (109246848).
  beta-Alanine => beta-Alanyl-L-arginine. ATP + L-Arginine + beta-Alanine <=> ADP + Orthophosphate + beta-Alanyl-L-arginine (R00912, EC 6.3.2.11). Catalysed by carnosine synthase: CARNS1.
  beta-Alanine => Carnosine. ATP + L-Histidine + beta-Alanine <=> ADP + Orthophosphate + Carnosine (R01164, EC 6.3.2.11). Catalysed by carnosine synthase: CARNS1.
  Carnosine => beta-Alanine + L-Histidine. Carnosine + H2O <=> beta-Alanine + L-Histidine (R01166, EC 3.4.13.18, 3.4.13.20). Catalysed by beta-Ala-His dipeptidase: CNDP1 (109251775); cytosolic nonspecific dipeptidase: CNDP2 (109251777).
  beta-Alanine => beta-Alanyl-N(pi)-methyl-L-histidine. ATP + N(pi)-Methyl-L-histidine + beta-Alanine <=> ADP + Orthophosphate + beta-Alanyl-N(pi)-methyl-L-histidine (R03286, EC 6.3.2.11). Catalysed by carnosine synthase: CARNS1.
  beta-Alanyl-N(pi)-methyl-L-histidine => beta-Alanine. beta-Alanyl-N(pi)-methyl-L-histidine + H2O <=> beta-Alanine + N(pi)-Methyl-L-histidine (R03288, EC 3.4.13.20). Catalysed by beta-Ala-His dipeptidase: CNDP1.
  L-Aspartate => beta-Alanine. L-Aspartate <=> beta-Alanine + CO2 (R00489, EC 4.1.1.11, 4.1.1.15). Catalysed by glutamate decarboxylase: GAD1 (109272837), 109275589, GAD2 (109256883); sulfinoalanine decarboxylase / aspartate 1-decarboxylase: CSAD (109249187), GADL1 (109251364).
  Malonyl-CoA => Acetyl-CoA. Malonyl-CoA <=> Acetyl-CoA + CO2 (R00233, EC 4.1.1.9). Catalysed by malonyl-CoA decarboxylase: MLYCD (109245626).
  Spermine => Spermidine + 3-Aminopropanal. Spermine + Oxygen + H2O <=> Spermidine + 3-Aminopropanal + Hydrogen peroxide (R09076, EC 1.5.3.16). Catalysed by spermine oxidase: SMOX (109274753).
  3-Aminopropanal => beta-Alanine. 3-Aminopropanal + NAD+ + H2O <=> beta-Alanine + NADH + H+ (R00904, EC 1.2.1.3, 1.2.1.5). Catalysed by aldehyde dehydrogenase (NAD+): ALDH1B1 (109270117), ALDH3A2 (109245801), ALDH2 (109277644), ALDH16A1 (109253061); aldehyde dehydrogenase (NAD(P)+): ALDH3B2 (109246870), ALDH3B1 (109246871), ALDH3A1 (109245805); aldehyde dehydrogenase family 9 member A1: 109276686, ALDH9A1 (109276687); aldehyde dehydrogenase family 7 member A1: ALDH7A1 (109250945).
  4-Aminobutyraldehyde => 4-Aminobutanoate. 4-Aminobutyraldehyde + NAD+ + H2O <=> 4-Aminobutanoate + NADH + H+ (R02549, EC 1.2.1.3). Catalysed by aldehyde dehydrogenase (NAD+): ALDH1B1, ALDH3A2, ALDH2, ALDH16A1; aldehyde dehydrogenase family 9 member A1: 109276686, ALDH9A1; aldehyde dehydrogenase family 7 member A1: ALDH7A1.
  1,3-Diaminopropane => 3-Aminopropanal. 1,3-Diaminopropane + Oxygen + H2O <=> 3-Aminopropanal + Ammonia + Hydrogen peroxide (R03139, EC 1.4.3.21). Catalysed by primary-amine oxidase: AOC2 (109258539).

Compounds on the reference map, across all species
Acetyl-CoA; L-Aspartate; Malonyl-CoA; beta-Alanine; Propanoyl-CoA; Uracil; L-Histidine; 3-Oxopropanoate; Spermidine; 4-Aminobutanoate; Malonate; Carnosine; 5,6-Dihydrouracil; 4-Aminobutyraldehyde; Spermine; Propynoate; Pantothenate; Propenoyl-CoA; 1,3-Diaminopropane; 3-Hydroxypropanoate; N-Acetyl-beta-alanine; beta-Alanyl-N(pi)-methyl-L-histidine; beta-Alanyl-CoA; 3-Ureidopropionate; D-4'-Phosphopantothenate; Quinolinate; beta-Alanyl-L-arginine; beta-Alanyl-L-lysine; 3-Aminopropanal; 3-Hydroxypropionyl-CoA; beta-Nitropropanoate; 3-Aminopropiononitrile

Modules complete in this genome
  Pyrimidine degradation, uracil => beta-alanine, thymine => 3-aminoisobutanoate (M00046)

Related pathways
  Fatty acid biosynthesis; Pyrimidine metabolism; Alanine, aspartate and glutamate metabolism; Arginine and proline metabolism; Propanoate metabolism; Pantothenate and CoA biosynthesis
